Gut microbiome atlas model msp_1360: Riboflavin metabolism
Organism: unclassified Coprobacter (metagenomic species pangenome msp_1360)
8 reactions.
The model file names no subsystems; reactions are grouped by the subsystem or pathway that their identifiers have in BiGG, VMH, KEGG or MetaCyc, so a group may be only a fragment of its pathway.

1. 2,5-Diamino-6-hydroxy-4-(5-phosphoribosylamino)-pyrimidine (rxn02475), EC 3.5.4.26
   H2O + H+ + 2,5-Diamino-6-(5'-phosphoribosylamino)-4-pyrimidineone → NH3 + 5-Amino-6--5-phosphoribosylaminouracil  (cytosol)

2. 5-amino-6-(5-phosphoribitylamino)uracil:NADP+ 1'-oxidoreductase (rxn02474), EC 1.1.1.193
   NADPH + H+ + 5-Amino-6--5-phosphoribosylaminouracil → NADP + 5-Amino-6--5-phosphoribitylaminouracil  (cytosol)

3. pyrimidine phosphatase (rxn05039), EC 3.1.3.-
   H2O + 5-Amino-6--5-phosphoribitylaminouracil → Phosphate + H+ + 4--1-D-Ribitylamino-5-aminouracil  (cytosol)

4. 6,7-Dimethyl-8-(1-D-ribityl)lumazine:6,7-dimethyl-8-(1-D-ribityl) (rxn03080), EC 2.5.1.9
   4--1-D-Ribitylamino-5-aminouracil + 3-4-dihydroxy-2-butanone4-phosphate ⇌ 2 H2O + Phosphate + H+ + 6-7-Dimethyl-8--1-D-ribityllumazine  (cytosol)

5. 6,7-Dimethyl-8-(1-D-ribityl)lumazine:6,7-dimethyl-8-(1-D-ribityl) (rxn00048), EC 2.5.1.9
   2 6-7-Dimethyl-8--1-D-ribityllumazine → Riboflavin + 4--1-D-Ribitylamino-5-aminouracil  (cytosol)

6. ATP:riboflavin 5'-phosphotransferase (rxn00392), EC 2.7.1.26
   ATP + Riboflavin → ADP + FMN  (cytosol)

7. FAD nucleotidohydrolase (rxn00121), EC 3.6.1.9, 3.6.1.18
   AMP + FMN → H2O + FAD  (cytosol)

8. ATP:FMN adenylyltransferase (rxn00122), EC 2.7.7.2
   ATP + FMN → PPi + FAD  (cytosol)